# Protein biosynthesis > ribosome biogenesis > large ribosomal subunit (LSU) > LSU proteome > component RPP1

Organism: Malus domestica
Source: MapMan bin assignment (PLAZA 5.0)

Genes assigned to this bin (8):
- MD13G1033000
- MD10G1175700
- MD01G1228000
- MD07G1298500
- MD07G1159200
- MD05G1188200
- MD05G1185100
- MD05G1188300

Identifier: 17.1.2.1.46
Parent bin: Protein biosynthesis > ribosome biogenesis > large ribosomal subunit (LSU) > LSU proteome
